One subsystem of EMBL GEMs Hymenobacter coccineus CCM 8649, a genome-scale metabolic model of Hymenobacter coccineus CCM 8649: 16 reactions and 24 genes.
The model file names no subsystems; reactions are grouped by the subsystem or pathway that their identifiers have in BiGG, VMH, KEGG or MetaCyc, so a group may be only a fragment of its pathway.

- ATP [cytosol] + H2O [cytosol] + Calcium [extracellular space] => ADP [cytosol] + Calcium [cytosol] + H+ [cytosol] + Phosphate [cytosol]. Calcium transport via ABC system (EC 3.6.3.8), encoded by WP_070747004.1.
- 4 H+ [cytosol] + 0.5 O2 [periplasm] + 2 Ferrocytochrome c6 [periplasm] => 2 H+ [periplasm] + H2O [periplasm] + 2 Ferricytochrome c6 [periplasm]. Cytochrome c oxidase, synechocystis (2 protons), encoded by WP_070744346.1 and WP_083326095.1 and WP_094123166.1.
- Ubiquinone-8 [cytosol] + D-Glucose [periplasm] + H2O [periplasm] => Ubiquinol-8 [cytosol] + D-Gluconate [periplasm] + H+ [periplasm]. Glucose dehydrogenase (ubiquinone-8 as acceptor) (periplasm), encoded by WP_070741795.1 or WP_083326051.1.
- L-Lactate + Ubiquinone-8 => Pyruvate + Ubiquinol-8 in the cytosol. L-Lactate dehydrogenase (ubiquinone) (EC 1.1.2.3), encoded by WP_070740367.1 and WP_070742208.1 and WP_070744071.1.
- H2O + Pyruvate + Ubiquinone-8 => Acetate + CO2 + Ubiquinol-8 in the cytosol. Pyruvate oxidase, encoded by WP_070746106.1.
- L-Lactate + Menaquinone 8 => Menaquinol 8 + Pyruvate in the cytosol. L-Lactate dehydrogenase (menaquinone) (EC 1.1.2.3), encoded by WP_070740367.1 and WP_070742208.1 and WP_070744071.1.
- H+ + Menaquinone 8 + Nicotinamide adenine dinucleotide - reduced => Menaquinol 8 + Nicotinamide adenine dinucleotide in the cytosol. NADH dehydrogenase (menaquinone-8 & 0 protons), encoded by WP_070744162.1 or WP_070744791.1.
- H+ + Nicotinamide adenine dinucleotide - reduced + Ubiquinone-8 => Nicotinamide adenine dinucleotide + Ubiquinol-8 in the cytosol. NADH dehydrogenase (ubiquinone-8 ), encoded by WP_070744791.1.
- H+ + Nicotinamide adenine dinucleotide phosphate - reduced + Ubiquinone-8 => Nicotinamide adenine dinucleotide phosphate + Ubiquinol-8 in the cytosol. NADPH Quinone Reductase (Ubiquinone-8), encoded by WP_070742223.1 or WP_070746794.1.
- H+ + Menaquinone 8 + Nicotinamide adenine dinucleotide phosphate - reduced => Menaquinol 8 + Nicotinamide adenine dinucleotide phosphate in the cytosol. NADPH Quinone Reductase (Menaquinone-8), encoded by WP_070744162.1 or WP_070746794.1.
- 5 H+ + 3 Nicotinamide adenine dinucleotide - reduced + Nitrite => 2 H2O + 3 Nicotinamide adenine dinucleotide + Ammonium in the cytosol. Nitrite Reductase (NADH) (EC 1.7.1.4), encoded by WP_070741085.1 and WP_070741087.1.
- H+ + Nicotinamide adenine dinucleotide phosphate - reduced + Ubiquinone => Nicotinamide adenine dinucleotide phosphate + Ubiquinol in the cytosol. QRr, encoded by WP_070745489.1.
- H+ + Nicotinamide adenine dinucleotide phosphate - reduced + Oxidized thioredoxin => Nicotinamide adenine dinucleotide phosphate + Reduced thioredoxin in the cytosol. Thioredoxin reductase (NADPH) (EC 1.8.1.9), encoded by WP_070742956.1 or WP_070744143.1 or WP_070744872.1 or WP_070745847.1 or WP_070745852.1 or WP_070746624.1 or (WP_068235800.1 and WP_070744143.1).
- 2-Demethylmenaquinone 8 + H+ + Nicotinamide adenine dinucleotide - reduced => 2-Demethylmenaquinol 8 + Nicotinamide adenine dinucleotide in the cytosol. NADH dehydrogenase (demethylmenaquinone-8 & 0 protons), encoded by WP_070744791.1.
- 2-Demethylmenaquinol 8 [cytosol] + 2 H+ [periplasm] + Thiosulfate [periplasm] => 2-Demethylmenaquinone 8 [cytosol] + 2 H+ [cytosol] + Hydrogen sulfide [periplasm] + Sulfite [periplasm]. Thiosulfate Dehydrogenase Demethylmenaquinol 8  periplasm, no gene assigned.
- 2-Demethylmenaquinone 8 + H+ + Nicotinamide adenine dinucleotide phosphate - reduced => 2-Demethylmenaquinol 8 + Nicotinamide adenine dinucleotide phosphate in the cytosol. NADPH Quinone Reductase (2-Demethylmenaquinone-8), encoded by WP_070746794.1.

Genes: WP_070747004.1, WP_070744346.1, WP_083326095.1, WP_094123166.1, WP_070741795.1, WP_083326051.1, WP_070740367.1, WP_070742208.1, WP_070744071.1, WP_070744162.1, WP_070744791.1, WP_070742223.1, WP_070746794.1, WP_070741085.1, WP_070741087.1, WP_070746106.1, WP_070745489.1, WP_070742956.1, WP_070744143.1, WP_070744872.1, WP_070745847.1, WP_070745852.1, WP_070746624.1, WP_068235800.1

Subsystem: Oxidative Phosphorylation